A KEGG organism pathway
Organism: Gordonia terrae (Prokaryotes > Bacteria > Actinomycetota > Gordonia)
The steps and any description are KEGG's general ones. This genome's genes are matched to them by orthology.

## Reaction sequence 1 (genes listed for only part of it)
1. Phosphoenolpyruvate + D-Erythrose 4-phosphate => 2-Dehydro-3-deoxy-D-arabino-heptonate 7-phosphate. Phosphoenolpyruvate + D-Erythrose 4-phosphate + H2O <=> 2-Dehydro-3-deoxy-D-arabino-heptonate 7-phosphate + Orthophosphate (R01826, EC 2.5.1.54). Catalysed by 3-deoxy-7-phosphoheptulonate synthase: BCM27_08615, BCM27_15550.
2. 2-Dehydro-3-deoxy-D-arabino-heptonate 7-phosphate => 3-Dehydroquinate. 2-Dehydro-3-deoxy-D-arabino-heptonate 7-phosphate <=> 3-Dehydroquinate + Orthophosphate (R03083, EC 4.2.3.4). Catalysed by 3-dehydroquinate synthase: BCM27_12000.
3. 3-Dehydroquinate <=> 3-Dehydroshikimate. 3-Dehydroquinate <=> 3-Dehydroshikimate + H2O (R03084, EC 4.2.1.10). Catalysed by 3-dehydroquinate dehydratase II: BCM27_01620.
4. 3-Dehydroshikimate <=> Shikimate. Reaction R02413. No gene is listed for this step.
5. Shikimate => Shikimate 3-phosphate. ATP + Shikimate <=> ADP + Shikimate 3-phosphate (R02412, EC 2.7.1.71). Catalysed by shikimate kinase: BCM27_11995.
6. Shikimate 3-phosphate <=> 5-O-(1-Carboxyvinyl)-3-phosphoshikimate. Phosphoenolpyruvate + Shikimate 3-phosphate <=> Orthophosphate + 5-O-(1-Carboxyvinyl)-3-phosphoshikimate (R03460, EC 2.5.1.19). Catalysed by 3-phosphoshikimate 1-carboxyvinyltransferase: BCM27_18435.
7. 5-O-(1-Carboxyvinyl)-3-phosphoshikimate => Chorismate. 5-O-(1-Carboxyvinyl)-3-phosphoshikimate <=> Chorismate + Orthophosphate (R01714, EC 4.2.3.5). Catalysed by chorismate synthase: BCM27_11990.

## Reaction sequence 2
1. Chorismate => Anthranilate. Chorismate + Ammonia <=> Anthranilate + Pyruvate + H2O (R00985, EC 4.1.3.27). Catalysed by anthranilate synthase component I: BCM27_15120. Alternatively: Chorismate + L-Glutamine <=> Anthranilate + Pyruvate + L-Glutamate (R00986, EC 4.1.3.27). Catalysed by anthranilate synthase component I: BCM27_15120.
2. Anthranilate <=> N-(5-Phospho-D-ribosyl)anthranilate. N-(5-Phospho-D-ribosyl)anthranilate + Diphosphate <=> Anthranilate + 5-Phospho-alpha-D-ribose 1-diphosphate (R01073, EC 2.4.2.18). Catalysed by anthranilate phosphoribosyltransferase: BCM27_15630.
3. N-(5-Phospho-D-ribosyl)anthranilate <=> 1-(2-Carboxyphenylamino)-1-deoxy-D-ribulose 5-phosphate (R03509, EC 5.3.1.24). Catalysed by phosphoribosyl isomerase A: BCM27_15145.
4. 1-(2-Carboxyphenylamino)-1-deoxy-D-ribulose 5-phosphate <=> Indoleglycerol phosphate. 1-(2-Carboxyphenylamino)-1-deoxy-D-ribulose 5-phosphate <=> Indoleglycerol phosphate + CO2 + H2O (R03508, EC 4.1.1.48). Catalysed by indole-3-glycerol phosphate synthase: BCM27_15110.
5. Indoleglycerol phosphate <=> L-Tryptophan. L-Serine + Indoleglycerol phosphate <=> L-Tryptophan + D-Glyceraldehyde 3-phosphate + H2O (R02722, EC 4.2.1.20). Catalysed by tryptophan synthase alpha chain: BCM27_15100; tryptophan synthase beta chain: BCM27_15105; tryptophan synthase beta chain: BCM27_24565.

## Reaction sequence 3
1. Chorismate <=> Prephenate (R01715, EC 5.4.99.5). Catalysed by chorismate mutase: BCM27_07230, BCM27_10445.
2. Prephenate => Phenylpyruvate. Prephenate <=> Phenylpyruvate + H2O + CO2 (R01373, EC 4.2.1.51). Catalysed by prephenate dehydratase: BCM27_01335.
3. Phenylpyruvate <=> L-Phenylalanine. L-Phenylalanine + 2-Oxoglutarate <=> Phenylpyruvate + L-Glutamate (R00694, EC 2.6.1.9). Catalysed by histidinol-phosphate aminotransferase: BCM27_01915, BCM27_12320, BCM27_15165, BCM27_15840.

## Reaction sequence 4
1. Chorismate <=> Prephenate. Reaction R01715 (BCM27_07230, BCM27_10445), as in step 1 of reaction sequence 3.
2. Prephenate <=> 3-(4-Hydroxyphenyl)pyruvate. Prephenate + NAD+ <=> 3-(4-Hydroxyphenyl)pyruvate + CO2 + NADH + H+ (R01728, EC 1.3.1.12). Catalysed by prephenate dehydrogenase: BCM27_01945.
3. 3-(4-Hydroxyphenyl)pyruvate <=> L-Tyrosine. L-Tyrosine + 2-Oxoglutarate <=> 3-(4-Hydroxyphenyl)pyruvate + L-Glutamate (R00734, EC 2.6.1.9). Catalysed by histidinol-phosphate aminotransferase: BCM27_01915, BCM27_12320, BCM27_15165, BCM27_15840.

## Further reactions
* L-Arogenate => L-Phenylalanine. L-Arogenate <=> L-Phenylalanine + H2O + CO2 (R00691, EC 4.2.1.51). Catalysed by prephenate dehydratase: BCM27_01335.
* Indoleglycerol phosphate <=> Indole. Indoleglycerol phosphate <=> Indole + D-Glyceraldehyde 3-phosphate (R02340, EC 4.2.1.20). Catalysed by tryptophan synthase alpha chain: BCM27_15100; tryptophan synthase beta chain: BCM27_15105; tryptophan synthase beta chain: BCM27_24565.
* Indole => L-Tryptophan. L-Serine + Indole <=> L-Tryptophan + H2O (R00674, EC 4.2.1.20). Catalysed by tryptophan synthase alpha chain: BCM27_15100; tryptophan synthase beta chain: BCM27_15105; tryptophan synthase beta chain: BCM27_24565.

Name of this pathway: Phenylalanine, tyrosine and tryptophan biosynthesis - Gordonia terrae
KEGG pathway gta00400
Class: Metabolism > Amino acid metabolism
